Acetyl-CoA biosynthesis in Pseudofrankia inefficax

Class: Metabolic intermediate biosynthesis. Proteins placed by automatic annotation (unreviewed entries).

Sub-pathway: acetyl-CoA from acetate
Step 1 of 2: acetate kinase (EC 2.7.2.1). Genes: ackA (FraEuI1c_1119, E3J056), ackA (FraEuI1c_6453, E3J770)
  acetate + ATP = acetyl phosphate + ADP [RHEA:11352]
